Pathway: Ribosome biogenesis in eukaryotes - Prunus dulcis (almond)
KEGG pathway pdul03008
Organism: Prunus dulcis (almond) (Eukaryotes > Plants > Eudicots > Rose family)
The steps and any description are KEGG's general ones. This genome's genes are matched to them by orthology.
Only part of this genome's gene assignments is listed here.
Class: Genetic Information Processing > Translation

[Genes]
* 117623615: uncharacterized protein C05D11.9 [K01164; EC 3.1.26.5]
* 117626810: 18S ribosomal RNA [K01979]
* 117626839: 18S ribosomal RNA [K01979]
* 117620456: large subunit 28S/25S ribosomal RNA [K01982]
* 117620460: 5.8S ribosomal RNA [K01986]
* 117629424: 5.8S ribosomal RNA [K01986]
* 117620733: casein kinase II subunit alpha-2-like [K03097; EC 2.7.11.1]
* 117630865: casein kinase II subunit alpha-like [K03097; EC 2.7.11.1]
* 117633008: casein kinase II subunit alpha-2 [K03097; EC 2.7.11.1]
* 117637822: translation initiation factor 6 [K03264]
* 117617130: probable ribonuclease P/MRP protein subunit POP5 [K03537; EC 3.1.26.5]
* 117625912: ribonuclease P protein subunit p29 isoform X1 [K03538; EC 3.1.26.5]
* 117630209: protein GAMETOPHYTE DEFECTIVE 1 isoform X1 [K03539; EC 3.1.26.5]
* 117629221: serine/threonine-protein kinase RIO1-like [K07178; EC 2.7.11.1]
* 117629274: serine/threonine-protein kinase rio2 isoform X1 [K07179; EC 2.7.11.1]
* 117613824: GTP-binding nuclear protein Ran-3 [K07936]
* 117613825: GTP-binding nuclear protein Ran-3-like [K07936]
* 117614969: GTP-binding nuclear protein Ran1B-like [K07936]
* 117634070: GTP-binding nuclear protein Ran-3-like [K07936]
* 117637310: H/ACA ribonucleoprotein complex subunit 1 [K11128]
* 117627252: H/ACA ribonucleoprotein complex subunit 2 [K11129]
* 117636725: H/ACA ribonucleoprotein complex subunit 3 [K11130]
* 117628601: RNA-binding protein NOB1 [K11883]
* 117631402: 5'-3' exoribonuclease 2 [K12619; EC 3.1.13.-]
* 117627667: NHP2-like protein 1 [K12845]
* 117633603: NHP2-like protein 1 [K12845]
* 117620109: oligoribonuclease [K13288; EC 3.1.-.-]
* 117617834: exportin-1 [K14290]
* 117612318: small nucleolar RNA U3 [K14483]
* 117623667: small nucleolar RNA U3 [K14483]
* 117636246: small nucleolar RNA U3 [K14483]
* 117631579: N-acetyltransferase 10 [K14521; EC 2.3.1.-]
* 117626639: ribosome assembly protein 1 [K14536; EC 3.6.5.-]
* 117638706: nuclear GTP-binding protein [K14538]
* 117615350: large subunit GTPase 1 [K14539; EC 3.6.1.-]
* 117633566: U3 small nucleolar RNA-associated protein 22 [K14544]
* 117622120: ribosomal RNA-processing protein 7 [K14545]
* 117616505: uncharacterized protein LOC117616505 [K14546]
* 117632815: WD repeat-containing protein 43 [K14546]
* 117614514: U3 small nucleolar RNA-associated protein 4 [K14548]
* 117624721: U3 small nucleolar RNA-associated protein 15 [K14549]
* 117618510: U3 small nucleolar RNA-associated protein 10 [K14550]
* 117627502: NET1-associated nuclear protein 1 (U3 small nucleolar RNA-associated protein 17) [K14552]
* 117616160: U3 small nucleolar RNA-associated protein 21 [K14554]
* 117619546: U3 small nucleolar RNA-associated protein 13 [K14555]
* 117633708: U3 small nucleolar RNA-associated protein 12 [K14556]
* 117626109: U3 small nucleolar RNA-associated protein 6 [K14557]
* 117621576: periodic tryptophan protein 2 [K14558]
* 117629099: U3 small nucleolar RNA-associated protein MPP10 [K14559]
* 117621474: U3 small nucleolar ribonucleoprotein protein IMP3 [K14560]
* 117627769: nucleolar protein 56 [K14564]
* 117632289: nucleolar protein 58 [K14565]
* 117617581: U3 small nucleolar RNA-associated protein 24 [K14566]
* 117613413: ribosomal RNA small subunit methyltransferase nep-1-like [K14568; EC 2.1.1.260]
* 117615741: ribosomal RNA small subunit methyltransferase NEP1-like [K14568; EC 2.1.1.260]
* 117634802: ribosomal RNA small subunit methyltransferase nep-1-like [K14568; EC 2.1.1.260]
* 117638723: small RNA degrading nuclease 5 isoform X1 [K14570; EC 3.1.-.-]
* 117624831: cell division control protein 48 homolog C-like [K14571]
* 117632975: cell division control protein 48 homolog C-like [K14571]
* 117632983: cell division control protein 48 homolog C-like [K14571]
* 117620716: midasin [K14572]
* 117637068: nucleolar protein 4 [K14573]
* 117638725: ribosome maturation protein SDO1 [K14574]
* 117632688: adenylate kinase isoenzyme 6 homolog [K18532; EC 2.7.4.3]
* 117637423: adenylate kinase isoenzyme 6 homolog [K18532; EC 2.7.4.3]
